MapMan bin: Solute transport > carrier-mediated transport > BART superfamily > AEC family > auxin efflux transporter (PIN)
Species: Tripterygium wilfordii
Database: MapMan bin assignment (PLAZA 5.0)
Identifier: 24.2.5.2.1
Parent bin: Solute transport > carrier-mediated transport > BART superfamily > AEC family

Genes assigned to this bin (10):
- TWI15G0760
- TWI18G0557
- TWI31G1239
- TWI32G0067
- TWI34G1893
- TWI53G2024
- TWI60G1082
- TWI74G0272
- TWI79G1011
- TWI81G0392
